Brast01G077500 targets
Brachypodium stacei, PlantRegMap

Method: promoter motif matches that lie in conserved elements or pass the FunTFBS conservation filter

Targets with a functional binding site (FunTFBS) (12):
Brast07G052400, Brast04G109600, Brast02G345100, Brast08G011800, Brast04G162100, Brast03G224700, Brast02G046200, Brast05G258200, Brast02G311100, Brast09G201200, Brast08G192500, Brast02G084500

Targets with a motif in a conserved element (62):
Brast01G076300, Brast01G085700, Brast01G122700, Brast01G141700, Brast01G210900, Brast01G247600, Brast01G282700, Brast01G323400, Brast02G007400, Brast02G051000, Brast02G055500, Brast02G071300, Brast02G077500, Brast02G080900, Brast02G103100, Brast02G131000, Brast02G304300, Brast02G333100, Brast02G345500, Brast03G080600, Brast03G119800, Brast03G132000, Brast04G020200, Brast04G035500, Brast04G087200,
Brast04G087300, Brast04G101800, Brast04G106400, Brast04G114400, Brast04G210300, Brast04G274300, Brast04G291800, Brast04G332900, Brast04G340200, Brast05G142100, Brast05G151300, Brast05G153300, Brast05G176600, Brast05G211000, Brast06G044400, Brast06G060600, Brast06G164600, Brast06G227400, Brast07G105900, Brast07G120800, Brast07G127500, Brast07G162400, Brast07G191600, Brast08G037900, Brast08G038000,
Brast08G041700, Brast08G115300, Brast08G119400, Brast08G127600, Brast08G157100, Brast08G206000, Brast08G217000, Brast08G230800, Brast09G155600, Brast09G174500, Brast10G115300, Brast10G184300
